Olfactory transduction - Pan paniscus (bonobo)
KEGG pathway pps04740
Organism: Pan paniscus (bonobo) (Eukaryotes > Animals > Mammals > Primates)
Projected from a reference pathway through KEGG orthologs, so not all of it need apply to this organism.
Class: Organismal Systems > Sensory system

[Interactions and regulation (reference wiring, genes placed by orthology)]
  OR2V1 group (OR2V1, OR1B1, OR5T2, OR5C1, OR5T1, OR10H3, OR1K1, OR8K3, OR4K17, OR4N5, OR2W1, OR8K1, OR10G8, OR1Q1, OR2Z1, OR2B3, OR2T27, OR8J1, OR10G7, OR1L3, OR2J3, OR6T1, OR10S1, OR10C1, OR8U3, OR14J1, OR4D5, OR2H1, OR5M9, OR6M1, OR2G6, OR5H1, OR12D2, OR8I2, OR12D3, OR10A6, OR8J3, OR8D4, OR8H3, OR6X1, OR2T11, OR5V1, OR8H2, OR2T1, OR5AS1, OR51G1, OR3A3, OR2T6, OR51G2, OR4D9, OR51A7, OR14C36, OR5K4, OR4D11, OR51T1, OR6A2, OR5K3, OR5T3, OR5K1, OR8K5, OR51S1, OR4D6, OR8G1, OR13F1, OR2M4, OR52A1, OR2D3, OR52R1, OR51V1, OR7C2, OR5AN1, OR2A2, OR2L2, OR2A12, OR2L3, OR51M1, OR2A5, OR10G6, OR7C1, OR11L1, OR13A1, OR52M1, OR52K1, OR14A16, OR1F1, OR6K6, OR51B4, OR6N2, OR1C1, OR5P2, OR2K2, OR2C3, OR5P3, OR4K2, OR13G1, OR4E2, OR2G3, OR4E1, OR6B1, OR51B6, OR6K2, OR5B12, OR10Z1, OR4K15, OR4C12, OR5B2, OR10X1, OR6F1, OR4C16, OR6P1, OR4K14, OR6Y1, OR4K13, OR10K1, OR4L1, OR4S2, OR10W1, OR4C6, OR52B6, OR10R2, OR1S1, OR56B2, OR1S2, OR10K2, OR5D14, OR10T2, OR9Q1, OR2B11, OR5L1, OR5D18, OR6Q1, OR5D16, OR5W2, OR10AD1, OR6V1, OR5I1, OR56B1, OR52N5, OR56A3, OR5AU1, OR5BS1, OR9A2, OR10P1, OR2J1, OR2L13, OR7D4, OR4A5, OR1A1, OR52W1, OR2AJ1, OR11A1, OR14I1, OR2Y1, OR6C74, OR2W3, OR2B2, OR4C3, OR10G3, OR6S1, OR4F6, OR4S1, OR7G3, OR4X1, OR10G2, OR4X2, OR4B1, OR1N1, OR8B4, OR4D1, OR6J1, OR7D2, OR1J4, OR8D2, OR1J1, OR5B21, OR10H4, OR1N2, OR1L8, OR4D2, OR5J2, OR2AK2, OR14K1, OR14A2, OR8B3, OR2T2, OR2T4, OR1R1, OR2AE1, OR1I1, 100967399 [OLFR], 100967591 [OLFR], 100967708 [OLFR], 100967872 [OLFR], 100968030 [OLFR], 100968198 [OLFR], 100968670 [OLFR], 100968789 [OLFR], 100968792 [OLFR], 100968816 [OLFR], 100969138 [OLFR], 100969168 [OLFR], 100969242 [OLFR], 100969732 [OLFR], 100969834 [OLFR], 100969970 [OLFR], 100970000 [OLFR], 100970305 [OLFR], 100970342 [OLFR], 100970663 [OLFR], 100970843 [OLFR], 100970919 [OLFR], 100971068 [OLFR], 100971080 [OLFR], 100971171 [OLFR], 100971251 [OLFR], 100971427 [OLFR], 100971515 [OLFR], 100971814 [OLFR], 100971818 [OLFR], 100971856 [OLFR], 100971901 [OLFR], 100971931 [OLFR], 100971962 [OLFR], 100972201 [OLFR], 100972251 [OLFR], 100972317 [OLFR], 100972374 [OLFR], 100972396 [OLFR], 100972490 [OLFR], 100972491 [OLFR], 100972529 [OLFR], 100972612 [OLFR], 100972740 [OLFR], 100972846 [OLFR], 100972847 [OLFR], 100972865 [OLFR], 100972898 [OLFR], 100972973 [OLFR], 100973095 [OLFR], 100973124 [OLFR], 100973224 [OLFR], 100973313 [OLFR], 100973323 [OLFR], 100973450 [OLFR], 100973526 [OLFR], 100973530 [OLFR], 100973589 [OLFR], 100973595 [OLFR], 100973670 [OLFR], 100973841 [OLFR], 100973878 [OLFR], 100973880 [OLFR], 100973935 [OLFR], 100974011 [OLFR], 100974141 [OLFR], 100974227 [OLFR], 100974228 [OLFR], 100974233 [OLFR], 100974273 [OLFR], 100974278 [OLFR], 100974311 [OLFR], 100974350 [OLFR], 100974395 [OLFR], 100974537 [OLFR], 100974574 [OLFR], 100974607 [OLFR], 100974640 [OLFR], 100974662 [OLFR], 100974674 [OLFR], 100974724 [OLFR], 100974786 [OLFR], 100974833 [OLFR], 100974904 [OLFR], 100974907 [OLFR], 100974931 [OLFR], 100974949 [OLFR], 100974972 [OLFR], 100974984 [OLFR], 100975109 [OLFR], 100975217 [OLFR], 100975235 [OLFR], 100975258 [OLFR], 100975350 [OLFR], 100975391 [OLFR], 100975587 [OLFR], 100975643 [OLFR], 100975727 [OLFR], 100975784 [OLFR], 100975788 [OLFR], 100975903 [OLFR], 100975913 [OLFR], 100975982 [OLFR], 100976130 [OLFR], 100976142 [OLFR], 100976330 [OLFR], 100976474 [OLFR], 100976596 [OLFR], 100976603 [OLFR], 100976667 [OLFR], 100976920 [OLFR], 100976988 [OLFR], 100977159 [OLFR], 100977255 [OLFR], 100977468 [OLFR], 100977501 [OLFR], 100977661 [OLFR], 100977675 [OLFR], 100977711 [OLFR], 100977747 [OLFR], 100977810 [OLFR], 100977845 [OLFR], 100978148 [OLFR], 100978172 [OLFR], 100978244 [OLFR], 100978394 [OLFR], 100978425 [OLFR], 100978488 [OLFR], 100978493 [OLFR], 100978817 [OLFR], 100978911 [OLFR], 100979159 [OLFR], 100979258 [OLFR], 100979491 [OLFR], 100979603 [OLFR], 100979694 [OLFR], 100979729 [OLFR], 100980013 [OLFR], 100980041 [OLFR], 100980079 [OLFR], 100980196 [OLFR], 100980373 [OLFR], 100980412 [OLFR], 100980536 [OLFR], 100980547 [OLFR], 100980717 [OLFR], 100980782 [OLFR], 100980872 [OLFR], 100980884 [OLFR], 100981039 [OLFR], 100981041 [OLFR], 100981313 [OLFR], 100981375 [OLFR], 100981404 [OLFR], 100981662 [OLFR], 100981724 [OLFR], 100981750 [OLFR], 100981784 [OLFR], 100982053 [OLFR], 100982118 [OLFR], 100982372 [OLFR], 100982405 [OLFR], 100982486 [OLFR], 100982710 [OLFR], 100982732 [OLFR], 100982815 [OLFR], 100983049 [OLFR], 100983066 [OLFR], 100983074 [OLFR], 100983089 [OLFR], 100983102 [OLFR], 100983286 [OLFR], 100983724 [OLFR], 100983750 [OLFR], 100983791 [OLFR], 100983794 [OLFR], 100983833 [OLFR], 100984057 [OLFR], 100984061 [OLFR], 100984086 [OLFR], 100984403 [OLFR], 100984469 [OLFR], 100984749 [OLFR], 100984850 [OLFR], 100985301 [OLFR], 100985441 [OLFR], 100985453 [OLFR], 100985500 [OLFR], 100985640 [OLFR], 100985787 [OLFR], 100985982 [OLFR], 100986069 [OLFR], 100986112 [OLFR], 100986169 [OLFR], 100986337 [OLFR], 100986442 [OLFR], 100986495 [OLFR], 100986779 [OLFR], 100987415 [OLFR], 100987460 [OLFR], 100987568 [OLFR], 100987795 [OLFR], 100988637 [OLFR], 100988646 [OLFR], 100988794 [OLFR], 100988813 [OLFR], 100989119 [OLFR], 100989129 [OLFR], 100989142 [OLFR], 100989332 [OLFR], 100989488 [OLFR], 100989712 [OLFR], 100989831 [OLFR], 100990157 [OLFR], 100990425 [OLFR], 100990462 [OLFR], 100990488 [OLFR], 100990509 [OLFR], 100990846 [OLFR], 100991028 [OLFR], 100991104 [OLFR], 100991252 [OLFR], 100991264 [OLFR], 100991269 [OLFR], 100991332 [OLFR], 100991359 [OLFR], 100991415 [OLFR], 100991586 [OLFR], 100991769 [OLFR], 100992016 [OLFR], 100992163 [OLFR], 100992288 [OLFR], 100992356 [OLFR], 100992458 [OLFR], 100992621 [OLFR], 100992664 [OLFR], 100992711 [OLFR], 100992720 [OLFR], 100992806 [OLFR], 100992838 [OLFR], 100992848 [OLFR], 100992942 [OLFR], 100993012 [OLFR], 100993258 [OLFR], 100993512 [OLFR], 100993555 [OLFR], 100993614 [OLFR], 100993719 [OLFR], 100993814 [OLFR], 100993894 [OLFR], 100993994 [OLFR], 100994122 [OLFR], 100994396 [OLFR], 100994474 [OLFR], 100994592 [OLFR], 100994685 [OLFR], 100995078 [OLFR], 100995252 [OLFR], 100995418 [OLFR], 100995600 [OLFR], 100995664 [OLFR], 100995765 [OLFR], 100996106 [OLFR], 103782708 [OLFR], 103786169 [OLFR], 103787108 [OLFR], 106634365 [OLFR], 106634409 [OLFR], 106635009 [OLFR], 106635268 [OLFR], 112436706 [OLFR], 112437567 [OLFR], 112438846 [OLFR], 112439280 [OLFR], 112441183 [OLFR], 117974962 [OLFR], 117975734 [OLFR], 117975735 [OLFR], 117975737 [OLFR], 117977749 [OLFR], 117977751 [OLFR], 117977862 [OLFR], 117978155 [OLFR], 117978512 [OLFR], 117978525 [OLFR], 117978552 [OLFR], 129392918 [OLFR], 129393148 [OLFR], 129393265 [OLFR], 129393431 [OLFR], 129393674 [OLFR], 129393693 [OLFR], 129393798 [OLFR], 129394411 [OLFR], 129394413 [OLFR], 129394600 [OLFR], 129395858 [OLFR], 129395888 [OLFR], 129397662 [OLFR], 129397663 [OLFR], 129397704 [OLFR], 129398580 [OLFR], 129398697 [OLFR], 129398698 [OLFR], 129398742 [OLFR], 130540579 [OLFR], 134729330 [OLFR], 134729389 [OLFR], 134729439 [OLFR], 134729476 [OLFR], 134730241 [OLFR], 134730542 [OLFR], 134731045 [OLFR], 134731158 [OLFR], 134731161 [OLFR]) activates GNAL group (GNAL, GNB1, GNG7, GNG13).
  GNAL group activates ADCY3.
  ADCY3 activates 3',5'-Cyclic AMP.
  3',5'-Cyclic AMP activates CNGA2/CNGA4/CNGB1.
  Calcium cation activates ANO2.
  Calcium cation activates NCALD by binding.
  NCALD activates GUCY2D.
  GUCY2D activates 3',5'-Cyclic GMP.
  3',5'-Cyclic GMP activates PRKG1/PRKG2 and CNGA3.
  GRK3/GRK2 inhibits OR2V1 group by phosphorylation.
  3',5'-Cyclic AMP activates PRKACA/PRKACB/PRKACG.
  PRKACA/PRKACB/PRKACG inhibits OR2V1 group by phosphorylation.
  ARRB1/ARRB2 inhibits OR2V1 group by phosphorylation.
  RGS2 inhibits ADCY3.
  3',5'-Cyclic GMP activates PDE2A.
  Calcium cation activates CALM1 group (CALM1, CALM3, CALML6, CALM2, CALML5, CALML3, CALML4, 100976055 [CALM]) by binding.
  CALM1 group inhibits CNGA2/CNGA4/CNGB1.
  CALM1 group activates CAMK2A group (CAMK2A, CAMK2G, CAMK2D, CAMK2B) and PDE1A/PDE1C/PDE1B.
  CAMK2A group inhibits ADCY3 by phosphorylation.

[Genes]
  GRK3 (100984800): G protein-coupled receptor kinase 3 isoform X1 [K00910; EC 2.7.11.15]
  GRK2 (100991802): beta-adrenergic receptor kinase 1 [K00910; EC 2.7.11.15]
  CALM1 (100968473): calmodulin-1 isoform X2 [K02183]
  100976055: calmodulin-2-like [K02183]
  CALM3 (100977014): calmodulin-3 [K02183]
  CALML6 (100979074): calmodulin-like protein 6 [K02183]
  CALM2 (100980454): calmodulin-2 isoform X1 [K02183]
  CALML5 (100990459): calmodulin-like protein 5 [K02183]
  CALML3 (100990795): calmodulin-like protein 3 [K02183]
  CALML4 (100996176): calmodulin-like protein 4 isoform X1 [K02183]
  OR2V1 (100967363): olfactory receptor 2V1 [K04257]
  100967399: olfactory receptor 4K2-like [K04257]
  OR1B1 (100967437): olfactory receptor 1B1 [K04257]
  100967591: olfactory receptor 8J2 [K04257]
  100967708: olfactory receptor 2V2 [K04257]
  100967872: LOW QUALITY PROTEIN: olfactory receptor 9A1-like [K04257]
  OR5T2 (100967935): olfactory receptor 5T2 [K04257]
  100968030: olfactory receptor 5H6-like [K04257]
  OR5C1 (100968122): olfactory receptor 5C1 [K04257]
  100968198: LOW QUALITY PROTEIN: olfactory receptor 10Q1 [K04257]
  OR5T1 (100968283): olfactory receptor 5T1 [K04257]
  OR10H3 (100968447): olfactory receptor 10H3 [K04257]
  OR1K1 (100968476): olfactory receptor 1K1 [K04257]
  OR8K3 (100968631): olfactory receptor 8K3 [K04257]
  100968670: olfactory receptor 7E24-like [K04257]
  OR4K17 (100968773): olfactory receptor 4K17 [K04257]
  100968789: olfactory receptor 6B3 [K04257]
  100968792: olfactory receptor 10H2 [K04257]
  100968816: olfactory receptor 1L4 [K04257]
  OR4N5 (100969123): olfactory receptor 4N5 [K04257]
  100969138: olfactory receptor 6B2 [K04257]
  100969168: LOW QUALITY PROTEIN: olfactory receptor 1L4-like [K04257]
  100969242: olfactory receptor 9I1-like [K04257]
  OR2W1 (100969266): olfactory receptor 2W1 [K04257]
  OR8K1 (100969317): olfactory receptor 8K1 [K04257]
  OR10G8 (100969411): olfactory receptor 10G8 [K04257]
  OR1Q1 (100969519): olfactory receptor 1Q1 isoform X1 [K04257]
  OR2Z1 (100969587): olfactory receptor 2Z1 [K04257]
  OR2B3 (100969613): putative olfactory receptor 2B3 [K04257]
  OR2T27 (100969633): LOW QUALITY PROTEIN: olfactory receptor 2T27 [K04257]
  OR8J1 (100969667): olfactory receptor 8J1 [K04257]
  100969732: olfactory receptor 7E24-like [K04257]
  OR10G7 (100969759): olfactory receptor 10G7 [K04257]
  100969834: olfactory receptor 11H4-like [K04257]
  OR1L3 (100969871): olfactory receptor 1L3 [K04257]
  OR2J3 (100969955): olfactory receptor 2J3 [K04257]
  100969970: olfactory receptor 2T2 [K04257]
  100970000: LOW QUALITY PROTEIN: olfactory receptor 8U8 [K04257]
  OR6T1 (100970104): olfactory receptor 6T1 [K04257]
  100970305: LOW QUALITY PROTEIN: olfactory receptor 2T3 [K04257]
  100970342: olfactory receptor 8U9 [K04257]
  OR10S1 (100970443): olfactory receptor 10S1 [K04257]
  OR10C1 (100970649): olfactory receptor 10C1 [K04257]
  100970663: olfactory receptor 2T29 [K04257]
  OR8U3 (100970702): olfactory receptor 8U3 [K04257]
  100970843: LOW QUALITY PROTEIN: olfactory receptor 6E1-like [K04257]
  100970919: olfactory receptor 5AC1 [K04257]
  OR14J1 (100970983): olfactory receptor 14J1 [K04257]
  100971068: olfactory receptor 10V1 [K04257]
  100971080: olfactory receptor 5F1 [K04257]
  OR4D5 (100971133): olfactory receptor 4D5 [K04257]
  100971171: olfactory receptor 5G3 [K04257]
  100971251: olfactory receptor 5AC2 [K04257]
  OR2H1 (100971312): olfactory receptor 2H1 [K04257]
  OR5M9 (100971371): olfactory receptor 5M9 [K04257]
  100971427: olfactory receptor 5F1-like [K04257]
  OR6M1 (100971476): olfactory receptor 6M1 [K04257]
  100971515: olfactory receptor-like protein HbT3 [K04257]
  OR2G6 (100971558): LOW QUALITY PROTEIN: olfactory receptor 2G6 [K04257]
  OR5H1 (100971597): olfactory receptor 5H1 [K04257]
  OR12D2 (100971665): olfactory receptor 12D2 [K04257]
  OR8I2 (100971765): olfactory receptor 8I2 [K04257]
  100971814: olfactory receptor 51A4 [K04257]
  100971818: olfactory receptor 10G9 [K04257]
  100971856: olfactory receptor 9G4 [K04257]
  100971901: olfactory receptor 2T29 [K04257]
  100971931: LOW QUALITY PROTEIN: olfactory receptor 5H14 [K04257]
  100971962: olfactory receptor 5AK2 [K04257]
  OR12D3 (100971996): olfactory receptor 12D3 [K04257]
  OR10A6 (100972036): olfactory receptor 10A6 [K04257]
  OR8J3 (100972109): olfactory receptor 8J3 [K04257]
  OR8D4 (100972169): olfactory receptor 8D4 [K04257]
  100972201: olfactory receptor 9G9 [K04257]
  100972251: olfactory receptor 2T3 [K04257]
  100972317: putative olfactory receptor 5AK3 [K04257]
  100972374: olfactory receptor 10A3 [K04257]
  100972396: olfactory receptor 5M8 [K04257]
  OR8H3 (100972441): olfactory receptor 8H3 [K04257]
  100972490: olfactory receptor 51L1 [K04257]
  100972491: olfactory receptor 2AG2 [K04257]
  OR6X1 (100972492): LOW QUALITY PROTEIN: olfactory receptor 6X1 [K04257]
  100972529: olfactory receptor 9G1 [K04257]
  OR2T11 (100972584): olfactory receptor 2T11 [K04257]
  100972612: putative olfactory receptor 10J6 [K04257]
  OR5V1 (100972682): olfactory receptor 5V1 [K04257]
  100972740: LOW QUALITY PROTEIN: olfactory receptor 5M5 [K04257]
  OR8H2 (100972794): olfactory receptor 8H2 [K04257]
  100972846: olfactory receptor 51G2-like [K04257]
  100972847: olfactory receptor 2AG1 [K04257]
  100972865: olfactory receptor 51A4-like [K04257]
  100972898: olfactory receptor 13D1 [K04257]
  OR2T1 (100972936): olfactory receptor 2T1 [K04257]
  100972973: olfactory receptor 5H6 [K04257]
  100973095: LOW QUALITY PROTEIN: olfactory receptor 5M11 [K04257]
  100973124: LOW QUALITY PROTEIN: olfactory receptor 7E24 [K04257]
  OR5AS1 (100973137): olfactory receptor 5AS1 [K04257]
  OR51G1 (100973205): olfactory receptor 51G1 [K04257]
  100973224: olfactory receptor 5AR1 [K04257]
  OR3A3 (100973249): olfactory receptor 3A3 [K04257]
  OR2T6 (100973282): olfactory receptor 2T6 [K04257]
  100973313: olfactory receptor 10J5 [K04257]
  100973323: olfactory receptor 5H2 [K04257]
  100973450: olfactory receptor 5M10 [K04257]
  100973526: olfactory receptor 52J3 [K04257]
  100973530: olfactory receptor 8B2-like [K04257]
  OR51G2 (100973548): olfactory receptor 51G2 [K04257]
  100973589: olfactory receptor 13C9 [K04257]
  100973595: olfactory receptor 3A1 [K04257]
  100973670: olfactory receptor 5H8 [K04257]
  OR4D9 (100973708): olfactory receptor 4D9 [K04257]
  100973841: olfactory receptor 5J3-like [K04257]
  100973878: olfactory receptor 52E2 [K04257]
  100973880: olfactory receptor 8B3-like [K04257]
  OR51A7 (100973895): olfactory receptor 51A7 [K04257]
  100973935: olfactory receptor 13C5 [K04257]
  OR14C36 (100973979): olfactory receptor 14C36 [K04257]
  100974011: olfactory receptor 10J1-like [K04257]
  OR5K4 (100974017): olfactory receptor 5K4 [K04257]
  OR4D11 (100974054): olfactory receptor 4D11 [K04257]
  100974141: olfactory receptor 8K3-like [K04257]
  100974227: olfactory receptor 52E2-like [K04257]
  100974228: olfactory receptor 8B8-like [K04257]
  100974233: olfactory receptor-like protein OLF3 [K04257]
  OR51T1 (100974240): olfactory receptor 51T1 [K04257]
  100974273: olfactory receptor 13C8 [K04257]
  100974278: olfactory receptor 3A2 [K04257]
  100974311: olfactory receptor 2M7 [K04257]
  OR6A2 (100974335): olfactory receptor 6A2 [K04257]
  100974350: LOW QUALITY PROTEIN: olfactory receptor 10J1 [K04257]
  OR5K3 (100974357): LOW QUALITY PROTEIN: olfactory receptor 5K3 [K04257]
  100974395: olfactory receptor 4D10-like [K04257]
  OR5T3 (100974481): LOW QUALITY PROTEIN: olfactory receptor 5T3 [K04257]
  100974537: olfactory receptor 13H1 [K04257]
  100974574: LOW QUALITY PROTEIN: olfactory receptor 51H1 [K04257]
  100974607: olfactory receptor 13C3 [K04257]
  100974640: olfactory receptor 2T12 [K04257]
  100974662: olfactory receptor 10A2 [K04257]
  100974674: olfactory receptor 10J4 [K04257]
  OR5K1 (100974684): olfactory receptor 5K1 [K04257]
  100974724: olfactory receptor 4D10 [K04257]
  100974786: olfactory receptor 52A4 [K04257]
  100974833: olfactory receptor 1D5 [K04257]
  OR8K5 (100974842): olfactory receptor 8K5 [K04257]
  100974904: olfactory receptor 10D1B-like [K04257]
  100974907: olfactory receptor 2F1-like [K04257]
  OR51S1 (100974914): olfactory receptor 51S1 [K04257]
  100974931: LOW QUALITY PROTEIN: olfactory receptor 9G19 [K04257]
  100974949: LOW QUALITY PROTEIN: olfactory receptor 13C4-like [K04257]
  100974972: LOW QUALITY PROTEIN: olfactory receptor 2H2 [K04257]
  100974984: olfactory receptor 2T12 [K04257]
  OR4D6 (100975055): LOW QUALITY PROTEIN: olfactory receptor 4D6 [K04257]
  100975109: olfactory receptor 52A5 [K04257]
  100975217: olfactory receptor 10A5 [K04257]
  OR8G1 (100975221): olfactory receptor 8G1 [K04257]
  100975235: olfactory receptor 51F2 [K04257]
  100975258: olfactory receptor 9G9-like [K04257]
  OR13F1 (100975275): olfactory receptor 13F1 [K04257]
  OR2M4 (100975313): olfactory receptor 2M4 [K04257]
  100975350: olfactory receptor 10J1-like [K04257]
  100975391: olfactory receptor 5A1 [K04257]
  OR52A1 (100975448): olfactory receptor 52A1 [K04257]
  OR2D3 (100975556): olfactory receptor 2D3 [K04257]
  OR52R1 (100975568): olfactory receptor 52R1 [K04257]
  100975587: LOW QUALITY PROTEIN: olfactory receptor 5AP2 [K04257]
  100975643: olfactory receptor 2M3 [K04257]
  100975727: olfactory receptor 5A2 [K04257]
  100975784: olfactory receptor 51I2-like [K04257]
  100975788: olfactory receptor 2A1\/2A42 [K04257]
  100975903: putative olfactory receptor 8G2 [K04257]
  100975913: olfactory receptor 51F1 [K04257]
  100975982: olfactory receptor 2M2 [K04257]
  OR51V1 (100976125): olfactory receptor 51V1 [K04257]
  100976130: olfactory receptor 2A2-like [K04257]
  100976142: LOW QUALITY PROTEIN: olfactory receptor 5K2 [K04257]
  OR7C2 (100976323): olfactory receptor 7C2 [K04257]
  100976330: olfactory receptor 2L5 [K04257]
  OR5AN1 (100976396): olfactory receptor 5AN1 [K04257]
  100976474: olfactory receptor 2A14 [K04257]
  100976596: olfactory receptor 10D1B-like [K04257]
  100976603: olfactory receptor 51E2 [K04257]
  100976667: olfactory receptor 2L8-like [K04257]
  OR2A2 (100976806): olfactory receptor 2A2 [K04257]
  100976920: olfactory receptor 10N1-like [K04257]
  100976988: olfactory receptor 7A17 [K04257]
  OR2L2 (100976999): olfactory receptor 2L2 [K04257]
  OR2A12 (100977138): olfactory receptor 2A12 [K04257]
  100977159: olfactory receptor 5M8-like [K04257]
  100977255: putative olfactory receptor 10D4 [K04257]
  OR2L3 (100977334): olfactory receptor 2L3 [K04257]
  OR51M1 (100977464): olfactory receptor 51M1 [K04257]
  100977468: olfactory receptor 2A25 [K04257]
  100977501: olfactory receptor 6C2-like [K04257]
  100977661: olfactory receptor 7A10 [K04257]
  100977675: olfactory receptor 2L8-like [K04257]
  100977711: olfactory receptor 51E1 isoform X2 [K04257]
  100977747: olfactory receptor 13C7-like [K04257]
  100977810: olfactory receptor 51I2 [K04257]
  OR2A5 (100977815): olfactory receptor 2A5 [K04257]
  100977845: LOW QUALITY PROTEIN: olfactory receptor 6C3 [K04257]
  OR10G6 (100977922): olfactory receptor 10G6 [K04257]
  100978148: olfactory receptor 51Q1 [K04257]
  100978172: olfactory receptor 5M5-like [K04257]
  100978244: olfactory receptor 7A5 [K04257]
  100978394: olfactory receptor 52I1 [K04257]
  100978425: olfactory receptor 13D1-like [K04257]
  100978488: olfactory receptor 52D1 [K04257]
  100978493: olfactory receptor 2F1 [K04257]
  OR7C1 (100978567): olfactory receptor 7C1 [K04257]
  OR11L1 (100978675): olfactory receptor 11L1 [K04257]
  OR13A1 (100978689): olfactory receptor 13A1 [K04257]
  OR52M1 (100978707): olfactory receptor 52M1 [K04257]
  100978817: LOW QUALITY PROTEIN: olfactory receptor 2F2 [K04257]
  100978911: LOW QUALITY PROTEIN: olfactory receptor 7E24-like [K04257]
  OR52K1 (100979050): LOW QUALITY PROTEIN: olfactory receptor 52K1 [K04257]
  100979159: olfactory receptor 6N1-like [K04257]
  100979258: olfactory receptor 5P4 [K04257]
  OR14A16 (100979352): olfactory receptor 14A16 [K04257]
  OR1F1 (100979469): LOW QUALITY PROTEIN: olfactory receptor 1F1 [K04257]
  100979491: LOW QUALITY PROTEIN: olfactory receptor 51B5 [K04257]
  OR6K6 (100979500): olfactory receptor 6K6 [K04257]
  100979603: olfactory receptor 5P1-like [K04257]
  100979694: olfactory receptor 9S13-like [K04257]
  100979729: olfactory receptor 52K2 [K04257]
  OR51B4 (100979837): olfactory receptor 51B4 [K04257]
  OR6N2 (100979847): olfactory receptor 6N2 [K04257]
  100980013: LOW QUALITY PROTEIN: olfactory receptor 4N2 [K04257]
  OR1C1 (100980037): olfactory receptor 1C1 [K04257]
  100980041: olfactory receptor 4A47 [K04257]
  100980079: olfactory receptor 52P1-like [K04257]
  100980196: olfactory receptor 6N1 [K04257]
  OR5P2 (100980306): LOW QUALITY PROTEIN: olfactory receptor 5P2 [K04257]
  OR2K2 (100980365): olfactory receptor 2K2 [K04257]
  100980373: olfactory receptor 4K3 [K04257]
  OR2C3 (100980406): olfactory receptor 2C3 [K04257]
  100980412: LOW QUALITY PROTEIN: olfactory receptor 4C46-like [K04257]
  100980536: olfactory receptor 51B2 [K04257]
  100980547: olfactory receptor 6K3-like [K04257]
  OR5P3 (100980652): olfactory receptor 5P3 [K04257]
  OR4K2 (100980715): olfactory receptor 4K2 [K04257]
  100980717: LOW QUALITY PROTEIN: olfactory receptor 4A16-like [K04257]
  OR13G1 (100980741): olfactory receptor 13G1 [K04257]
  OR4E2 (100980776): olfactory receptor 4E2 [K04257]
  100980782: olfactory receptor 52B4 [K04257]
  100980872: olfactory receptor 51J1 [K04257]
  100980884: olfactory receptor 6K3 [K04257]
  100981039: LOW QUALITY PROTEIN: olfactory receptor 4K5 [K04257]
  100981041: olfactory receptor 4A15 [K04257]
  OR2G3 (100981066): olfactory receptor 2G3 [K04257]
  OR4E1 (100981099): olfactory receptor 4E1 [K04257]
  OR6B1 (100981101): olfactory receptor 10AC1 [K04257]
  OR51B6 (100981207): olfactory receptor 51B6 [K04257]
  OR6K2 (100981216): olfactory receptor 6K2 [K04257]
  100981313: olfactory receptor 51A4-like [K04257]
  100981375: olfactory receptor 4K1 [K04257]
  100981404: olfactory receptor 2G2 [K04257]
  100981662: olfactory receptor 52E1 [K04257]
  100981724: olfactory receptor 4A8-like [K04257]
  100981750: olfactory receptor 4C45 [K04257]
  100981784: olfactory receptor 51H1-like [K04257]
  OR5B12 (100981815): LOW QUALITY PROTEIN: olfactory receptor 5B12 [K04257]
  OR10Z1 (100981887): olfactory receptor 10Z1 [K04257]
  OR4K15 (100982052): olfactory receptor 4K15 [K04257]
  100982053: olfactory receptor 4A16-like [K04257]
  OR4C12 (100982084): olfactory receptor 4C12 [K04257]
  100982118: olfactory receptor 51A7-like [K04257]
  OR5B2 (100982159): olfactory receptor 5B2 [K04257]
  OR10X1 (100982221): olfactory receptor 10X1 [K04257]
  OR6F1 (100982295): olfactory receptor 6F1 [K04257]
  100982372: olfactory receptor 4Q2 [K04257]
  OR4C16 (100982375): olfactory receptor 4C16 [K04257]
  100982405: olfactory receptor 4C13 isoform X2 [K04257]
  100982486: olfactory receptor 5B3 [K04257]
  OR6P1 (100982553): olfactory receptor 6P1 [K04257]
  OR4K14 (100982707): olfactory receptor 4K14 [K04257]
  100982710: LOW QUALITY PROTEIN: olfactory receptor 4C11 [K04257]
  100982732: olfactory receptor 4A47 [K04257]
  100982815: olfactory receptor 5B17 [K04257]
  OR6Y1 (100982879): olfactory receptor 6Y1 isoform X1 [K04257]
  OR4K13 (100983047): olfactory receptor 4K13 [K04257]
  100983049: LOW QUALITY PROTEIN: olfactory receptor 4P4 [K04257]
  100983066: LOW QUALITY PROTEIN: olfactory receptor 4C46-like [K04257]
  100983074: olfactory receptor 4A5-like [K04257]
  100983089: olfactory receptor 52H1 [K04257]
  100983102: olfactory receptor 51F2-like [K04257]
  OR10K1 (100983218): olfactory receptor 10K1 [K04257]
  100983286: olfactory receptor 2AT4 [K04257]
  OR4L1 (100983379): olfactory receptor 4L1 [K04257]
  OR4S2 (100983382): olfactory receptor 4S2 [K04257]
  OR10W1 (100983484): olfactory receptor 10W1 [K04257]
  100983724: olfactory receptor 11G2 [K04257]
  OR4C6 (100983727): olfactory receptor 4C6 [K04257]
  100983750: olfactory receptor 4C45-like [K04257]
  OR52B6 (100983779): olfactory receptor 52B6 [K04257]
  100983791: olfactory receptor 10T2-like [K04257]
  100983794: olfactory receptor 51F2-like [K04257]
  100983833: olfactory receptor 10Q1 [K04257]
  100984057: olfactory receptor 11H4 [K04257]
  100984061: olfactory receptor 4P4-like [K04257]
  100984086: putative olfactory receptor 2W5 [K04257]
  OR10R2 (100984126): olfactory receptor 10R2 [K04257]
  OR1S1 (100984164): olfactory receptor 1S1 [K04257]
  OR56B2 (100984329): putative olfactory receptor 56B2 [K04257]
  100984403: olfactory receptor 1165-like [K04257]
  100984469: olfactory receptor 52I2 [K04257]
  OR1S2 (100984505): olfactory receptor 1S2 [K04257]
  100984749: olfactory receptor 5D13 [K04257]
  OR10K2 (100984808): olfactory receptor 10K2 [K04257]
  100984850: olfactory receptor 9Q2 [K04257]
  OR5D14 (100985067): olfactory receptor 5D14 [K04257]
  OR10T2 (100985122): olfactory receptor 10T2 [K04257]
  OR9Q1 (100985167): olfactory receptor 9Q1 [K04257]
  OR2B11 (100985210): olfactory receptor 2B11 [K04257]
  100985301: olfactory receptor 7A17-like [K04257]
  OR5L1 (100985390): olfactory receptor 5L1 [K04257]
  100985441: olfactory receptor 52N4 [K04257]
  100985453: olfactory receptor 52B4-like [K04257]
  100985500: olfactory receptor 9I1 [K04257]
  100985640: putative olfactory receptor 7A2 [K04257]
  OR5D18 (100985735): olfactory receptor 5D18 [K04257]
  100985787: olfactory receptor 52E6 [K04257]
  OR6Q1 (100985834): olfactory receptor 6Q1 [K04257]
  100985982: putative olfactory receptor 7A2 [K04257]
  100986069: olfactory receptor 5L2 [K04257]
  100986112: olfactory receptor 52N1 [K04257]
  100986169: olfactory receptor 5P55-like [K04257]
  100986337: LOW QUALITY PROTEIN: olfactory receptor 56B4-like [K04257]
  OR5D16 (100986394): olfactory receptor 5D16 [K04257]
  100986442: olfactory receptor 52P1 [K04257]
  100986495: olfactory receptor 5B21-like [K04257]
  OR5W2 (100986734): olfactory receptor 5W2 [K04257]
  100986779: olfactory receptor 52E4 [K04257]
  OR10AD1 (100986825): olfactory receptor 10AD1 [K04257]
  OR6V1 (100986895): olfactory receptor 6V1 [K04257]
  OR5I1 (100987067): olfactory receptor 5I1 [K04257]
  OR56B1 (100987113): olfactory receptor 56B1 [K04257]
  100987415: LOW QUALITY PROTEIN: olfactory receptor 10AG1 [K04257]
  100987460: olfactory receptor 52E8 [K04257]
  100987568: olfactory receptor 6V1-like [K04257]
  100987795: LOW QUALITY PROTEIN: olfactory receptor 52E5-like [K04257]
  OR52N5 (100988141): LOW QUALITY PROTEIN: olfactory receptor 52N5 [K04257]
  OR56A3 (100988476): olfactory receptor 56A3 [K04257]
  100988637: olfactory receptor 8S1 [K04257]
  100988646: olfactory receptor 1E1 [K04257]
  100988794: olfactory receptor 2M3-like [K04257]
  100988813: olfactory receptor 56A5 [K04257]
  OR5AU1 (100988821): olfactory receptor 5AU1 [K04257]
  OR5BS1 (100988961): olfactory receptor 8S1 [K04257]
  OR9A2 (100989032): LOW QUALITY PROTEIN: olfactory receptor 9A2 [K04257]
  100989119: LOW QUALITY PROTEIN: olfactory receptor 2M5 [K04257]
  100989129: olfactory receptor 6C74-like [K04257]
  100989142: olfactory receptor 52L1 [K04257]
  100989332: olfactory receptor 2B11-like [K04257]
  OR10P1 (100989398): LOW QUALITY PROTEIN: olfactory receptor 10P1 [K04257]
  100989488: olfactory receptor 56A4 [K04257]
  OR2J1 (100989679): olfactory receptor 2J1 [K04257]
  100989712: olfactory receptor 10T2-like [K04257]
  OR2L13 (100989812): olfactory receptor 2L13 [K04257]
  100989831: olfactory receptor 56A1 [K04257]
  100990157: LOW QUALITY PROTEIN: putative olfactory receptor 52L2 [K04257]
  100990425: olfactory receptor 2AP1 [K04257]
  OR7D4 (100990447): olfactory receptor, family 7, subfamily D, member 4 [K04257]
  100990462: olfactory receptor 4A8-like [K04257]
  100990488: olfactory receptor 2L2-like [K04257]
  100990509: LOW QUALITY PROTEIN: olfactory receptor 52B2 [K04257]
  100990846: olfactory receptor 56B4 [K04257]
  OR4A5 (100990936): LOW QUALITY PROTEIN: olfactory receptor 4A5 [K04257]
  OR1A1 (100990999): olfactory receptor 1A1 [K04257]
  100991028: LOW QUALITY PROTEIN: olfactory receptor 2B6-like [K04257]
  100991104: olfactory receptor 6C68 [K04257]
  OR52W1 (100991181): olfactory receptor 52W1 [K04257]
  100991252: putative olfactory receptor 2W6 [K04257]
  100991264: LOW QUALITY PROTEIN: olfactory receptor 4A8-like [K04257]
  100991269: olfactory receptor 7E24-like isoform X1 [K04257]
  100991332: olfactory receptor 1A2 [K04257]
  100991359: olfactory receptor 12D1 [K04257]
  100991415: olfactory receptor 6C1 [K04257]
  OR2AJ1 (100991478): olfactory receptor 2AJ1 [K04257]
  100991586: putative olfactory receptor 2W6 [K04257]
  OR11A1 (100991715): olfactory receptor 11A1 [K04257]
  100991769: olfactory receptor 6C6 [K04257]
  OR14I1 (100991907): olfactory receptor 14I1 [K04257]
  OR2Y1 (100991996): olfactory receptor 2Y1 [K04257]
  100992016: olfactory receptor 1G1 [K04257]
  OR6C74 (100992114): olfactory receptor 6C74 [K04257]
  100992163: LOW QUALITY PROTEIN: olfactory receptor 9A4-like [K04257]
  OR2W3 (100992178): olfactory receptor 2W3 [K04257]
  OR2B2 (100992274): olfactory receptor 2B2 [K04257]
  100992288: LOW QUALITY PROTEIN: olfactory receptor 4C5-like [K04257]
  100992356: olfactory receptor 1D2 [K04257]
  100992458: olfactory receptor 10A7 [K04257]
  100992621: olfactory receptor 2B6 [K04257]
  OR4C3 (100992635): olfactory receptor 4C3 [K04257]
  100992664: olfactory receptor 8A1 [K04257]
  100992711: LOW QUALITY PROTEIN: olfactory receptor 1D5 [K04257]
  100992720: olfactory receptor 5AN6-like [K04257]
  OR10G3 (100992784): olfactory receptor 10G3 [K04257]
  100992806: olfactory receptor 9K2 [K04257]
  OR6S1 (100992836): olfactory receptor 6S1 [K04257]
  100992838: olfactory receptor 4C3D-like [K04257]
  100992848: olfactory receptor 9A1 [K04257]
  OR4F6 (100992901): olfactory receptor 4F6 [K04257]
  100992942: olfactory receptor 7D4 [K04257]
  OR4S1 (100992975): olfactory receptor 4S1 [K04257]
  100993012: LOW QUALITY PROTEIN: olfactory receptor 8B12 [K04257]
  100993258: olfactory receptor 4F15 [K04257]
  OR7G3 (100993304): olfactory receptor 7G3 [K04257]
  OR4X1 (100993343): olfactory receptor 4X1 [K04257]
  OR10G2 (100993494): LOW QUALITY PROTEIN: olfactory receptor 10G2 [K04257]
  100993512: olfactory receptor 9K2-like [K04257]
  100993555: olfactory receptor 4C15 [K04257]
  100993614: olfactory receptor 4F3\/4F16\/4F29-like [K04257]
  OR4X2 (100993694): olfactory receptor 4X2 [K04257]
  100993719: olfactory receptor 8B8 [K04257]
  100993814: putative gustatory receptor clone PTE01 [K04257]
  100993894: olfactory receptor 4C11-like [K04257]
  100993994: olfactory receptor 7G1 [K04257]
  OR4B1 (100994024): olfactory receptor 4B1 [K04257]
  OR1N1 (100994041): olfactory receptor 1N1 [K04257]
  OR8B4 (100994056): LOW QUALITY PROTEIN: olfactory receptor 8B4 [K04257]
  100994122: olfactory receptor 2S2 [K04257]
  OR4D1 (100994150): olfactory receptor 4D1 [K04257]
  OR6J1 (100994199): olfactory receptor 6J1 [K04257]
  OR7D2 (100994331): LOW QUALITY PROTEIN: olfactory receptor 7D2 [K04257]
  OR1J4 (100994379): olfactory receptor 1J4 [K04257]
  100994396: LOW QUALITY PROTEIN: olfactory receptor 143-like [K04257]
  100994474: olfactory receptor 13C7 [K04257]
  100994592: olfactory receptor 4C16-like [K04257]
  100994685: olfactory receptor 1E3 [K04257]
  OR8D2 (100994750): olfactory receptor 8D2 [K04257]
  OR1J1 (100995068): LOW QUALITY PROTEIN: olfactory receptor 1J1 [K04257]
  100995078: olfactory receptor 8D1 [K04257]
  OR5B21 (100995131): LOW QUALITY PROTEIN: olfactory receptor 5B21 [K04257]
  100995252: olfactory receptor 5D13-like [K04257]
  OR10H4 (100995379): olfactory receptor 10H4 [K04257]
  OR1N2 (100995405): olfactory receptor 1N2 [K04257]
  100995418: olfactory receptor 8G5 [K04257]
  100995600: olfactory receptor 5D13-like [K04257]
  100995664: olfactory receptor 5H15 [K04257]
  OR1L8 (100995751): olfactory receptor 1L8 [K04257]
  100995765: putative olfactory receptor 8G3 [K04257]
  OR4D2 (100995879): LOW QUALITY PROTEIN: olfactory receptor 4D2 [K04257]
  OR5J2 (100995908): olfactory receptor 5J2 [K04257]
  100996106: olfactory receptor 10D3 [K04257]
  103782708: LOW QUALITY PROTEIN: olfactory receptor 5G25-like [K04257]
  103786169: olfactory receptor 51I2-like [K04257]
  103787108: olfactory receptor 5M1 [K04257]
  OR2AK2 (106634333): olfactory receptor 2AK2 [K04257]
  106634365: LOW QUALITY PROTEIN: olfactory receptor 11H12-like [K04257]
  106634409: LOW QUALITY PROTEIN: olfactory receptor 8H1-like [K04257]
  106635009: olfactory receptor 2A5-like [K04257]
  106635268: olfactory receptor 4A8-like [K04257]
  112436706: LOW QUALITY PROTEIN: olfactory receptor 10J3 [K04257]
  112437567: olfactory receptor 1P1 [K04257]
  OR14K1 (112438148): olfactory receptor 14K1 [K04257]
  OR14A2 (112438149): LOW QUALITY PROTEIN: olfactory receptor 14A2 [K04257]
  112438846: olfactory receptor 5AL1 [K04257]
  112439280: olfactory receptor 7E24-like [K04257]
  112441183: olfactory receptor 51F2-like [K04257]
  OR8B3 (112441186): olfactory receptor 8B3 [K04257]
  117974962: olfactory receptor 7E24-like [K04257]
  117975734: olfactory receptor 11H6 [K04257]
  117975735: olfactory receptor 11H7 [K04257]
  117975737: olfactory receptor 10G2 [K04257]
  OR2T2 (117977747): olfactory receptor 2T2 [K04257]
  117977749: olfactory receptor 2T12 [K04257]
  117977751: olfactory receptor 2T27 [K04257]
  117977862: olfactory receptor 4K3-like [K04257]
  117978155: olfactory receptor 6C4 [K04257]
  117978512: olfactory receptor 4K15-like [K04257]
  117978525: olfactory receptor 4F6-like [K04257]
  117978552: olfactory receptor 51I1 [K04257]
  OR2T4 (129392907): olfactory receptor 2T4 [K04257]
  129392918: olfactory receptor 13C2 [K04257]
  129393148: olfactory receptor 6J1-like [K04257]
  129393265: olfactory receptor 4F4 [K04257]
  129393431: olfactory receptor 5A1-like [K04257]
  129393674: olfactory receptor 4K15-like [K04257]
  129393693: olfactory receptor 4K3-like [K04257]
  129393798: olfactory receptor 4F3\/4F16\/4F29 [K04257]
  129394411: LOW QUALITY PROTEIN: olfactory receptor 1D2-like [K04257]
  OR1R1 (129394412): LOW QUALITY PROTEIN: olfactory receptor 1L6 [K04257]
  129394413: olfactory receptor 1E2 [K04257]
  129394600: olfactory receptor 4F3\/4F16\/4F29 [K04257]
  129395858: olfactory receptor 7E24-like [K04257]
  129395888: olfactory receptor 7E24-like [K04257]
  129397662: olfactory receptor 4F4 [K04257]
  129397663: olfactory receptor 4K3-like [K04257]
  129397704: olfactory receptor 4K15-like [K04257]
  OR2AE1 (129398270): olfactory receptor 2AE1 [K04257]
  129398580: putative gustatory receptor clone PTE01 [K04257]
  129398697: olfactory receptor 4F6-like [K04257]
  129398698: olfactory receptor 4F4-like [K04257]
  129398742: olfactory receptor 2M3-like [K04257]
  130540579: olfactory receptor 52N2 [K04257]
  134729330: olfactory receptor 4K3-like [K04257]
  134729389: olfactory receptor 4K15-like [K04257]
  134729439: LOW QUALITY PROTEIN: putative olfactory receptor 3A4 [K04257]
  134729476: LOW QUALITY PROTEIN: olfactory receptor 3A10-like [K04257]
  OR1I1 (134729652): olfactory receptor 1I1 [K04257]
  134730241: putative gustatory receptor clone PTE01 [K04257]
  134730542: olfactory receptor 2J2 [K04257]
  134731045: olfactory receptor 7E24-like [K04257]
  134731158: olfactory receptor 4F4 [K04257]
  134731161: olfactory receptor 51F1-like [K04257]
  PRKACA (100968237): cAMP-dependent protein kinase catalytic subunit alpha isoform X1 [K04345; EC 2.7.11.11]
  PRKACB (100970917): cAMP-dependent protein kinase catalytic subunit beta isoform X1 [K04345; EC 2.7.11.11]
  PRKACG (100982589): cAMP-dependent protein kinase catalytic subunit gamma [K04345; EC 2.7.11.11]
  ARRB1 (100984768): beta-arrestin-1 isoform X1 [K04439]
  ARRB2 (100988967): beta-arrestin-2 isoform X3 [K04439]
  CAMK2A (100973727): calcium/calmodulin-dependent protein kinase type II subunit alpha isoform X3 [K04515; EC 2.7.11.17]
  CAMK2G (100982179): calcium/calmodulin-dependent protein kinase type II subunit gamma isoform X1 [K04515; EC 2.7.11.17]
  CAMK2D (100983859): calcium/calmodulin-dependent protein kinase type II subunit delta isoform X24 [K04515; EC 2.7.11.17]
  CAMK2B (100986246): calcium/calmodulin-dependent protein kinase type II subunit beta isoform X1 [K04515; EC 2.7.11.17]
  GNB1 (100978523): guanine nucleotide-binding protein G(I)/G(S)/G(T) subunit beta-1 [K04536]
  GNG7 (100983091): guanine nucleotide-binding protein G(I)/G(S)/G(O) subunit gamma-7 [K04543]
  GNG13 (112437428): guanine nucleotide-binding protein G(I)/G(S)/G(O) subunit gamma-13 [K04547]
  GNAL (100975164): guanine nucleotide-binding protein G(olf) subunit alpha isoform X1 [K04633]
  CNGA2 (100973545): cyclic nucleotide-gated olfactory channel [K04949]
  CNGA3 (100969080): cyclic nucleotide-gated cation channel alpha-3 isoform X1 [K04950]
  CNGA4 (100992084): cyclic nucleotide-gated cation channel alpha-4 isoform X1 [K04951]
  CNGB1 (100971173): cyclic nucleotide-gated cation channel beta-1 isoform X2 [K04952]
  SLC8A1 (100969645): sodium/calcium exchanger 1 isoform X2 [K05849]
  SLC8A2 (100980273): sodium/calcium exchanger 2 isoform X3 [K05849]
  SLC8A3 (100986811): sodium/calcium exchanger 3 isoform X3 [K05849]
  PRKG1 (100975252): cGMP-dependent protein kinase 1 isoform X1 [K07376; EC 2.7.11.12]
  ADCY3 (100995134): adenylate cyclase type 3 isoform X4 [K08043; EC 4.6.1.1]
  GUCY2D (100976525): retinal guanylyl cyclase 1 [K12321; EC 4.6.1.2]
  SLC24A4 (100978136): sodium/potassium/calcium exchanger 4 isoform X1 [K13752]
  PDE1A (100981582): dual specificity calcium/calmodulin-dependent 3',5'-cyclic nucleotide phosphodiesterase 1A isoform X10 [K13755; EC 3.1.4.17]
  PDE1C (100989825): dual specificity calcium/calmodulin-dependent 3',5'-cyclic nucleotide phosphodiesterase 1C isoform X5 [K13755; EC 3.1.4.17]
  PDE1B (100995565): dual specificity calcium/calmodulin-dependent 3',5'-cyclic nucleotide phosphodiesterase 1B isoform X3 [K13755; EC 3.1.4.17]
  RGS2 (100995309): regulator of G-protein signaling 2 [K18154]
  PDE2A (100989932): cGMP-dependent 3',5'-cyclic phosphodiesterase isoform X1 [K18283; EC 3.1.4.17]
  PRKG2 (100978260): cGMP-dependent protein kinase 2 isoform X1 [K19477; EC 2.7.11.12]
  ANO2 (100985571): anoctamin-2 [K19497]
  NCALD (100972733): neurocalcin-delta [K19695]
